MapMan bin: Protein homeostasis > ubiquitin-proteasome system > ubiquitin-fold protein conjugation > SUMO conjugation (sumoylation) > SUMO activating E1 heterodimer > small component SAE1
Species: Oryza brachyantha
Database: MapMan bin assignment (PLAZA 5.0)
Identifier: 19.2.2.2.2.1
Parent bin: Protein homeostasis > ubiquitin-proteasome system > ubiquitin-fold protein conjugation > SUMO conjugation (sumoylation) > SUMO activating E1 heterodimer

Genes assigned to this bin (1):
- LOC102717102 (SUMO-activating enzyme subunit 1A-like)
